A KEGG organism pathway
Organism: Macrococcoides caseolyticum (Prokaryotes > Bacteria > Bacilli > Macrococcoides)
The steps and any description are KEGG's general ones. This genome's genes are matched to them by orthology.

## Reactions
- Oxaloacetate + Propanoyl-CoA <=> 2-Methylcitrate. 2-Methylcitrate + CoA <=> Propanoyl-CoA + Oxaloacetate + H2O (R00931, EC 2.3.3.5). Catalysed by 2-methylcitrate synthase: citZ (MCCL_1362).
- (Z)-But-2-ene-1,2,3-tricarboxylate <=> (2S,3R)-3-Hydroxybutane-1,2,3-tricarboxylate. (2S,3R)-3-Hydroxybutane-1,2,3-tricarboxylate <=> (Z)-But-2-ene-1,2,3-tricarboxylate + H2O (R04425, EC 4.2.1.99). Catalysed by aconitate hydratase A / 2-methylisocitrate dehydratase: citB (MCCL_1008).
- Propanoyl-CoA <=> Propionyladenylate. Propionyladenylate + CoA <=> AMP + Propanoyl-CoA (R00926, EC 6.2.1.1). Catalysed by acetyl-CoA synthetase: acsA (MCCL_1409).
- Propionyladenylate <=> Propanoate. ATP + Propanoate <=> Diphosphate + Propionyladenylate (R01354, EC 6.2.1.1). Catalysed by acetyl-CoA synthetase: acsA.
- Propanoyl phosphate <=> Propanoyl-CoA. Propanoyl-CoA + Orthophosphate <=> Propanoyl phosphate + CoA (R00921, EC 2.3.1.8). Catalysed by phosphate acetyltransferase: MCCL_1833.
- 2-Oxobutanoate <=> Propanoyl-CoA. 2-Oxobutanoate + CoA <=> Propanoyl-CoA + Formate (R06987, EC 2.3.1.54). Catalysed by formate C-acetyltransferase: pflB (MCCL_0434).
- Enzyme N6-(dihydrolipoyl)lysine => Enzyme N6-(lipoyl)lysine. Enzyme N6-(dihydrolipoyl)lysine + NAD+ <=> Enzyme N6-(lipoyl)lysine + NADH + H+ (R07618, EC 1.8.1.4). Catalysed by dihydrolipoyl dehydrogenase: pdhD (MCCL_0713).
- Propanoate <=> Propanoyl phosphate. ATP + Propanoate <=> ADP + Propanoyl phosphate (R01353, EC 2.7.2.1). Catalysed by acetate kinase: ackA (MCCL_1378).
- Acetyl-CoA => Malonyl-CoA. ATP + Acetyl-CoA + HCO3- <=> ADP + Orthophosphate + Malonyl-CoA (R00742, EC 6.4.1.2). Catalysed by acetyl-CoA carboxylase, biotin carboxylase subunit: accC (MCCL_1172), MCCL_1489; acetyl-CoA carboxylase carboxyl transferase subunit alpha: accA (MCCL_1366); acetyl-CoA carboxylase carboxyl transferase subunit beta: accD (MCCL_1367); acetyl-CoA carboxylase biotin carboxyl carrier protein: accB (MCCL_1173), MCCL_1490.
- Succinate <=> Succinyl-CoA. ATP + Succinate + CoA <=> ADP + Orthophosphate + Succinyl-CoA (R00405, EC 6.2.1.5). Catalysed by succinyl-CoA synthetase alpha subunit: sucD (MCCL_0832); succinyl-CoA synthetase beta subunit: sucC (MCCL_0831).
- 2-Hydroxybutanoic acid <=> 2-Oxobutanoate. 2-Hydroxybutanoic acid + NAD+ <=> 2-Oxobutanoate + NADH + H+ (R01000, EC 1.1.1.27). Catalysed by L-lactate dehydrogenase: lctD (MCCL_0163), MCCL_0255.

The pathway described above: Propanoate metabolism - Macrococcoides caseolyticum
KEGG pathway mcl00640
Class: Metabolism > Carbohydrate metabolism
